Glycogen biosynthesis in Plenodomus tracheiphilus IPT5

Class: Glycan biosynthesis. Proteins placed by automatic annotation (unreviewed entries).

Member: glycogen(starch) synthase (EC 2.4.1.11). Genes: T440DRAFT_447565 (A0A6A7BD09)
  [(1->4)-alpha-D-glucosyl](n) + UDP-alpha-D-glucose = [(1->4)-alpha-D-glucosyl](n+1) + UDP + H(+) [RHEA:18549]
Member: H(+)-transporting two-sector ATPase (EC 7.1.2.2). Genes: T440DRAFT_486259 (A0A6A7BMD3)
  ATP + H2O + 4 H(+)(in) = ADP + phosphate + 5 H(+)(out) [RHEA:57720]
Other members. Genes: T440DRAFT_412129 (A0A6A7BNT2)
